Biotin metabolism in Saccharomyces eubayanus
Subsystem of ecModel_batch (Yeast-Species-GEMs, ec_Saccharomyces_eubayanus_GEM), a genome-scale metabolic model of Saccharomyces eubayanus. It holds 14 reactions and 8 genes.

reaction | equation | compartment | EC | gene rule | PMID
acetyl-CoA carboxylase, reaction | acetyl-CoA + ATP + bicarbonate -> ADP + H+ + malonyl-CoA + phosphate | cytoplasm | 6.3.4.14 | BPL1 and ACC1 | -
B-ketoacyl-ACP synthase (acetoacetyl-ACP) | acetyl-ACP + carboxyacetyl-ACP + H+ -> CO2 + ACP1 + acetoacetyl-ACP | mitochondrion | 2.3.1.41 | CEM1 and ACP1 | -
3-oxoacyl-ACP reductase (3-hydroxybutanoyl-ACP) | H+ + NADPH + acetoacetyl-ACP -> NADP(+) + 3-hydroxybutanoyl-ACP | mitochondrion | 1.1.1.100 | OAR1 | -
B-ketoacyl-ACP synthase (3-oxo-hexanoyl-ACP) | carboxyacetyl-ACP + H+ + butanoyl-ACP -> CO2 + ACP1 + 3-oxo-hexanoyl-ACP | mitochondrion | 2.3.1.41 | CEM1 and ACP1 | -
3-oxoacyl-ACP reductase (3-hydroxyhexanoyl-ACP) | H+ + NADPH + 3-oxo-hexanoyl-ACP -> NADP(+) + 3-hydroxyhexanoyl-ACP | mitochondrion | 1.1.1.100 | OAR1 | -
B-ketoacyl-ACP synthase (3-oxo-octanoyl-ACP) | carboxyacetyl-ACP + H+ + hexanoyl-ACP -> CO2 + ACP1 + 3-oxo-octanoyl-ACP | mitochondrion | 2.3.1.41 | CEM1 and ACP1 | -
3-oxoacyl-ACP reductase (3-hydroxyoctanoyl-ACP) | H+ + NADPH + 3-oxo-octanoyl-ACP -> NADP(+) + 3-hydroxyoctanoyl-ACP | mitochondrion | 1.1.1.100 | OAR1 | -
adenosylmethionine-8-amino-7-oxononanoate transaminase | 8-amino-7-oxononanoate + S-adenosyl-L-methionine -> 7,8-diaminononanoate + S-adenosyl-4-methylthio-2-oxobutanoate | cytoplasm | 2.6.1.62 | BIO3 | -
dethiobiotin synthase | 7,8-diaminononanoate + ATP + CO2 -> ADP + dethiobiotin + 3 H+ + phosphate | cytoplasm | 6.3.3.3 | BIO4 | -
biotin synthase | dethiobiotin + polysulphur -> biotin + 2 H+ | cytoplasm | 2.8.1.6 | BIO2 | -
biotin-[acetyl-CoA-carboxylase] ligase | ATP + biotin + H+ -> biotinyl-5'-AMP + diphosphate | cytoplasm | 6.3.4.-, 6.3.4.10, 6.3.4.11, 6.3.4.15, 6.3.4.9 | BPL1 | -
biotin synthase (reversible) | biotin + 2 H+ -> dethiobiotin + polysulphur | cytoplasm | 2.8.1.6 | BIO2 | -
dethiobiotin synthase (reversible) | ADP + dethiobiotin + 3 H+ + phosphate -> 7,8-diaminononanoate + ATP + CO2 | cytoplasm | 6.3.3.3 | BIO4 | -
adenosylmethionine-8-amino-7-oxononanoate transaminase (reversible) | 7,8-diaminononanoate + S-adenosyl-4-methylthio-2-oxobutanoate -> 8-amino-7-oxononanoate + S-adenosyl-L-methionine | cytoplasm | 2.6.1.62 | BIO3 | -

Genes: BPL1, ACC1, BIO3, BIO2, BIO4, CEM1, ACP1, OAR1